Organism: Homo sapiens

Components:
1. MINDY3 (Ubiquitin carboxyl-terminal hydrolase MINDY-3, UniProt Q9H8M7)
2. LANCL2 (LanC-like protein 2, UniProt Q9NS86)

hu.MAP: huMAP3_01310.1
Evidence: machine learning method evidence used in automatic assertion (ECO:0008004)

Complex: Predicted complex LANCL2-MINDY3
Complex Portal accession: CPX-13534